Pathway: Glycolysis / Gluconeogenesis - Brevibacillus choshinensis
KEGG pathway bchs00010
Organism: Brevibacillus choshinensis (Prokaryotes > Bacteria > Bacilli > Brevibacillus)
Projected from a reference pathway through KEGG orthologs, so not all of it need apply to this organism.
Only part of this genome's gene assignments is listed here.
Class: Metabolism > Carbohydrate metabolism

Glycolysis (Embden-Meyerhof pathway), glucose => pyruvate (module M00001, complete in this genome)
(1) alpha-D-Glucose => alpha-D-Glucose 6-phosphate. ATP + alpha-D-Glucose <=> ADP + alpha-D-Glucose 6-phosphate (R01786, EC 2.7.1.2). Catalysed by glucokinase: JNE38_03685, JNE38_14255, JNE38_14305, JNE38_23980.
(2) alpha-D-Glucose 6-phosphate <=> D-Fructose 6-phosphate (R13199, EC 5.3.1.9). Catalysed by glucose-6-phosphate isomerase: JNE38_04305; glucose/mannose-6-phosphate isomerase: JNE38_23990.
(3) D-Fructose 6-phosphate => D-Fructose 1,6-bisphosphate. ATP + D-Fructose 6-phosphate <=> ADP + D-Fructose 1,6-bisphosphate (R00756, EC 2.7.1.11). Catalysed by 6-phosphofructokinase 1: pfkA (JNE38_07360).
(4) D-Fructose 1,6-bisphosphate <=> Glycerone phosphate + D-Glyceraldehyde 3-phosphate (R01068, EC 4.1.2.13). Catalysed by fructose-bisphosphate aldolase, class II: fba (JNE38_28955).
(5) Glycerone phosphate <=> D-Glyceraldehyde 3-phosphate. D-Glyceraldehyde 3-phosphate <=> Glycerone phosphate (R01015, EC 5.3.1.1). Catalysed by triosephosphate isomerase (TIM): JNE38_27875.
(6) D-Glyceraldehyde 3-phosphate <=> 3-Phospho-D-glyceroyl phosphate. D-Glyceraldehyde 3-phosphate + Orthophosphate + NAD+ <=> 3-Phospho-D-glyceroyl phosphate + NADH + H+ (R01061, EC 1.2.1.12, 1.2.1.59). Catalysed by glyceraldehyde 3-phosphate dehydrogenase (phosphorylating): gap (JNE38_27885); glyceraldehyde-3-phosphate dehydrogenase (NAD(P)+) (phosphorylating): JNE38_07500. Alternatively: D-Glyceraldehyde 3-phosphate + Orthophosphate + NADP+ <=> 3-Phospho-D-glyceroyl phosphate + NADPH + H+ (R01063, EC 1.2.1.59). Catalysed by glyceraldehyde-3-phosphate dehydrogenase (NAD(P)+) (phosphorylating): JNE38_07500.
(7) 3-Phospho-D-glyceroyl phosphate <=> 3-Phospho-D-glycerate. ATP + 3-Phospho-D-glycerate <=> ADP + 3-Phospho-D-glyceroyl phosphate (R01512, EC 2.7.2.3). Catalysed by phosphoglycerate kinase: JNE38_27880.
(8) 3-Phospho-D-glycerate <=> 2-Phospho-D-glycerate. 2-Phospho-D-glycerate <=> 3-Phospho-D-glycerate (R01518, EC 5.4.2.11, 5.4.2.12). Catalysed by 2,3-bisphosphoglycerate-dependent phosphoglycerate mutase: JNE38_04635, JNE38_10780; 2,3-bisphosphoglycerate-independent phosphoglycerate mutase: JNE38_27870; 2,3-bisphosphoglycerate-dependent phosphoglycerate mutase: JNE38_21620.
(9) 2-Phospho-D-glycerate <=> Phosphoenolpyruvate. 2-Phospho-D-glycerate <=> Phosphoenolpyruvate + H2O (R00658, EC 4.2.1.11). Catalysed by enolase 1/2/3: eno (JNE38_27865).
(10) Phosphoenolpyruvate => Pyruvate. ATP + Pyruvate <=> ADP + Phosphoenolpyruvate (R00200, EC 2.7.1.40). Catalysed by pyruvate kinase: pyk (JNE38_07365).

Gluconeogenesis, oxaloacetate => fructose-6P (module M00003, complete in this genome)
(1) Oxaloacetate => Phosphoenolpyruvate. ATP + Oxaloacetate <=> ADP + Phosphoenolpyruvate + CO2 (R00341, EC 4.1.1.49). Catalysed by phosphoenolpyruvate carboxykinase (ATP): pckA (JNE38_26420).
(2) Phosphoenolpyruvate <=> 2-Phospho-D-glycerate. Reaction R00658 (eno), as in step 9 of module M00001.
(3) 2-Phospho-D-glycerate <=> 3-Phospho-D-glycerate. Reaction R01518 (JNE38_04635, JNE38_10780, JNE38_27870, JNE38_21620), as in step 8 of module M00001.
(4) 3-Phospho-D-glycerate <=> 3-Phospho-D-glyceroyl phosphate. Reaction R01512 (JNE38_27880), as in step 7 of module M00001.
(5) 3-Phospho-D-glyceroyl phosphate <=> D-Glyceraldehyde 3-phosphate. Reaction R01061 (gap, JNE38_07500), as in step 6 of module M00001. Alternatively: Reaction R01063 (JNE38_07500), as in step 6 of module M00001.
(6) D-Glyceraldehyde 3-phosphate <=> Glycerone phosphate. Reaction R01015 (JNE38_27875), as in step 5 of module M00001.
(7) Glycerone phosphate + D-Glyceraldehyde 3-phosphate <=> D-Fructose 1,6-bisphosphate. Reaction R01068 (fba), as in step 4 of module M00001.
(8) D-Fructose 1,6-bisphosphate => D-Fructose 6-phosphate. D-Fructose 1,6-bisphosphate + H2O <=> D-Fructose 6-phosphate + Orthophosphate (R00762, EC 3.1.3.11). Catalysed by fructose-1,6-bisphosphatase II: glpX (JNE38_25810), glpX (JNE38_28940).

Pyruvate oxidation, pyruvate => acetyl-CoA (module M00307, complete in this genome)
(1) Pyruvate + Thiamin diphosphate => 2-(alpha-Hydroxyethyl)thiamine diphosphate. Pyruvate + Thiamin diphosphate <=> 2-(alpha-Hydroxyethyl)thiamine diphosphate + CO2 (R00014, EC 1.2.4.1). Catalysed by pyruvate dehydrogenase E1 component subunit alpha: pdhA (JNE38_17260); pyruvate dehydrogenase E1 component subunit beta: JNE38_17255.
(2) 2-(alpha-Hydroxyethyl)thiamine diphosphate + Enzyme N6-(lipoyl)lysine <=> [Dihydrolipoyllysine-residue acetyltransferase] S-acetyldihydrolipoyllysine + Thiamin diphosphate (R03270, EC 1.2.4.1). Catalysed by pyruvate dehydrogenase E1 component subunit alpha: pdhA; pyruvate dehydrogenase E1 component subunit beta: JNE38_17255.
(3) [Dihydrolipoyllysine-residue acetyltransferase] S-acetyldihydrolipoyllysine <=> Acetyl-CoA + Enzyme N6-(dihydrolipoyl)lysine. Acetyl-CoA + Enzyme N6-(dihydrolipoyl)lysine <=> CoA + [Dihydrolipoyllysine-residue acetyltransferase] S-acetyldihydrolipoyllysine (R02569, EC 2.3.1.12). Catalysed by pyruvate dehydrogenase E2 component (dihydrolipoyllysine-residue acetyltransferase): JNE38_14600, JNE38_17250.
- Alternative to steps 1-3: Pyruvate => Acetyl-CoA. Pyruvate + CoA + NAD+ <=> Acetyl-CoA + CO2 + NADH + H+ (R00209, EC 1.2.1.104). Catalysed by pyruvate dehydrogenase E1 component subunit alpha: pdhA; pyruvate dehydrogenase E1 component subunit beta: JNE38_17255; dihydrolipoyl dehydrogenase: lpdA (JNE38_12255), lpdA (JNE38_14460), lpdA (JNE38_14605), lpdA (JNE38_17245); pyruvate dehydrogenase E2 component (dihydrolipoyllysine-residue acetyltransferase): JNE38_14600, JNE38_17250. Alternatively: 2 Reduced ferredoxin + Acetyl-CoA + CO2 + 2 H+ <=> 2 Oxidized ferredoxin + Pyruvate + CoA (R01196, EC 1.2.7.11). Catalysed by 2-oxoglutarate/2-oxoacid ferredoxin oxidoreductase subunit alpha: JNE38_17480; 2-oxoglutarate/2-oxoacid ferredoxin oxidoreductase subunit beta: JNE38_17475.
(4) Enzyme N6-(dihydrolipoyl)lysine <=> Enzyme N6-(lipoyl)lysine. Enzyme N6-(dihydrolipoyl)lysine + NAD+ <=> Enzyme N6-(lipoyl)lysine + NADH + H+ (R07618, EC 1.8.1.4). Catalysed by dihydrolipoyl dehydrogenase: lpdA.

Further reactions
- beta-D-Glucose => beta-D-Glucose 6-phosphate. ATP + beta-D-Glucose <=> ADP + beta-D-Glucose 6-phosphate (R01600, EC 2.7.1.2). Catalysed by glucokinase: JNE38_03685, JNE38_14255, JNE38_14305, JNE38_23980.
- alpha-D-Glucose 6-phosphate <=> beta-D-Glucose 6-phosphate (R02739, EC 5.1.3.15, 5.3.1.9). Catalysed by glucose-6-phosphate 1-epimerase: JNE38_20650; glucose-6-phosphate isomerase: JNE38_04305; glucose/mannose-6-phosphate isomerase: JNE38_23990.
- alpha-D-Glucose 6-phosphate <=> beta-D-Fructose 6-phosphate (R02740, EC 5.3.1.9). Catalysed by glucose-6-phosphate isomerase: JNE38_04305; glucose/mannose-6-phosphate isomerase: JNE38_23990.
- Pyruvate <=> Phosphoenolpyruvate. ATP + Pyruvate + H2O <=> AMP + Phosphoenolpyruvate + Orthophosphate (R00199, EC 2.7.9.2). Catalysed by pyruvate, water dikinase: JNE38_23540.
- Acetyl-CoA => Acetate. ATP + Acetate + CoA <=> ADP + Acetyl-CoA + Orthophosphate (R00229, EC 6.2.1.13). Catalysed by acetate---CoA ligase (ADP-forming): JNE38_06350.
- Acetate => Acetyl-CoA. ATP + Acetate + CoA <=> AMP + Diphosphate + Acetyl-CoA (R00235, EC 6.2.1.1). Catalysed by acetyl-CoA synthetase: acsA (JNE38_11150), JNE38_13365, JNE38_25975.
- Acetaldehyde <=> Acetate. Acetaldehyde + NAD+ + H2O <=> Acetate + NADH + H+ (R00710, EC 1.2.1.3). Catalysed by aldehyde dehydrogenase (NAD+): JNE38_07805.
- Acetaldehyde <=> Acetate. Acetaldehyde + NADP+ + H2O <=> Acetate + NADPH + H+ (R00711, EC 1.2.1.-). Catalysed by aldehyde dehydrogenase: JNE38_29665.
- Ethanol <=> Acetaldehyde. Ethanol + NADP+ <=> Acetaldehyde + NADPH + H+ (R00746, EC 1.1.1.2). Catalysed by alcohol dehydrogenase (NADP+): JNE38_16050.
- Ethanol <=> Acetaldehyde. Ethanol + NAD+ <=> Acetaldehyde + NADH + H+ (R00754, EC 1.1.1.1). Catalysed by alcohol dehydrogenase: JNE38_14120; alcohol dehydrogenase, propanol-preferring: JNE38_14120, adhP (JNE38_25010).
- D-Glucose 1-phosphate <=> alpha-D-Glucose 6-phosphate (R00959, EC 5.4.2.2). Catalysed by phosphoglucomutase: JNE38_09540, JNE38_22240.
- Salicin 6-phosphate => beta-D-Glucose 6-phosphate. Salicin 6-phosphate + H2O <=> Salicyl alcohol + beta-D-Glucose 6-phosphate (R05134, EC 3.2.1.86). Catalysed by 6-phospho-beta-glucosidase: JNE38_29705.
- Arbutin 6-phosphate => beta-D-Glucose 6-phosphate. Arbutin 6-phosphate + H2O <=> Hydroquinone + beta-D-Glucose 6-phosphate (R05133, EC 3.2.1.86). Catalysed by 6-phospho-beta-glucosidase: JNE38_29705.

Modules complete in this genome
- Glycolysis, core module involving three-carbon compounds (M00002)
- Gluconeogenesis, oxaloacetate => fructose-6P (M00003)
- Glycolysis (Embden-Meyerhof pathway), glucose => pyruvate (M00001)
- Pyruvate oxidation, pyruvate => acetyl-CoA (M00307)
